L-lysine biosynthesis via DAP pathway in Geobacillus zalihae

Class: Amino-acid biosynthesis. Proteins placed by automatic annotation (unreviewed entries).

Sub-pathway: (S)-tetrahydrodipicolinate from L-aspartate
Step 1 of 4: aspartate kinase (EC 2.7.2.4). Genes: dapG (IC807_01985, A0A1V9CG22), IC807_12045 (A0A7H1RSC5)
  L-aspartate + ATP = 4-phospho-L-aspartate + ADP [RHEA:23776]
Step 2 of 4: aspartate-semialdehyde dehydrogenase (EC 1.2.1.11). Genes: asd (IC807_01980, A0A7H1RW53)
  L-aspartate 4-semialdehyde + phosphate + NADP(+) = 4-phospho-L-aspartate + NADPH + H(+) [RHEA:24284]
Step 3 of 4: 4-hydroxy-tetrahydrodipicolinate synthase (EC 4.3.3.7). Genes: hpaI (IC807_11285, A0A7H1RRZ5), dapA (IC807_01990, A0A7H1RW55)
  L-aspartate 4-semialdehyde + pyruvate = (2S,4S)-4-hydroxy-2,3,4,5-tetrahydrodipicolinate + H2O + H(+) [RHEA:34171]
Step 4 of 4: 4-hydroxy-tetrahydrodipicolinate reductase (EC 1.17.1.8). Genes: dapB (IC807_07080, A0A7H1RYL6)
  (S)-2,3,4,5-tetrahydrodipicolinate + NADP(+) + H2O = (2S,4S)-4-hydroxy-2,3,4,5-tetrahydrodipicolinate + NADPH + H(+) [RHEA:35331]
  (S)-2,3,4,5-tetrahydrodipicolinate + NAD(+) + H2O = (2S,4S)-4-hydroxy-2,3,4,5-tetrahydrodipicolinate + NADH + H(+) [RHEA:35323]

Sub-pathway: LL-2,6-diaminopimelate from (S)-tetrahydrodipicolinate (acetylase route)
Step 1 of 3: tetrahydrodipicolinate N-acetyltransferase (EC 2.3.1.89). Genes: dapD (IC807_00910, A0A1V9C5M1)
  (S)-2,3,4,5-tetrahydrodipicolinate + acetyl-CoA + H2O = L-2-acetamido-6-oxoheptanedioate + CoA [RHEA:13085]
Step 3 of 3: N-acetyldiaminopimelate deacetylase (EC 3.5.1.47). Genes: IC807_00915 (A0A1V9C5L8)
  N-acetyl-(2S,6S)-2,6-diaminopimelate + H2O = (2S,6S)-2,6-diaminopimelate + acetate [RHEA:20405]

Sub-pathway: DL-2,6-diaminopimelate from LL-2,6-diaminopimelate
Step 1 of 1: diaminopimelate epimerase (EC 5.1.1.7). Genes: dapF (IC807_10930, A0A7H1RRS7)
  (2S,6S)-2,6-diaminopimelate = meso-2,6-diaminopimelate [RHEA:15393]

Sub-pathway: L-lysine from DL-2,6-diaminopimelate
Step 1 of 1: diaminopimelate decarboxylase (EC 4.1.1.20). Genes: lysA (IC807_07610, A0A1V9CU04)
  meso-2,6-diaminopimelate + H(+) = L-lysine + CO2 [RHEA:15101]
